Hippo signaling pathway - multiple species - Onychostoma macrolepis
KEGG pathway omc04392
Organism: Onychostoma macrolepis (Eukaryotes > Animals > Fishes > Cypriniformes)
The steps and any description are KEGG's general ones. This genome's genes are matched to them by orthology.
Class: Environmental Information Processing > Signal transduction

Interactions and regulation (reference wiring, genes placed by orthology):
- Key: -> activation, -| inhibition, => induced expression, =| repressed expression, --- binding, -+- dissociation, ..> indirect effect, -/- lost interaction, ... state change.
- dchs1a/dchs2/dchs1b -> the complex of wwc1 + nf2b/nf2a + frmd6/131550599 [FRMD1]/zgc:172136 (indirect effect)
- rassf1 -> stk3
- stk3 -> lats1/lats2; mob1bb/mob1a/mob1ba (phosphorylation)
- lats1/lats2 -| yap1/wwtr1 (phosphorylation)
- rassf6 -| stk3
- fat4/131554036 [FAT4] -> the complex of wwc1 + nf2b/nf2a + frmd6/131550599 [FRMD1]/zgc:172136 (indirect effect)
- csnk1e -> the complex of wwc1 + nf2b/nf2a + frmd6/131550599 [FRMD1]/zgc:172136 (indirect effect)
- wwc1 -> the complex of sav1 + stk3 (indirect effect)
- rassf2a/rassf2b/rassf4a -| stk3
- lats1/lats2 -| yap1 (phosphorylation)
- limd1a/wtip/ajuba -| sav1; lats1/lats2
- yap1/wwtr1 --- tead3a group (tead3a, tead1a, tead3b, tead1b, 131534201 [TEAD])
- dchs1a/dchs2/dchs1b -> the complex of wwc1 + nf2b/nf2a (indirect effect)
- fat4/131554036 [FAT4] -> the complex of wwc1 + nf2b/nf2a (indirect effect)
- csnk1e -> the complex of wwc1 + nf2b/nf2a (indirect effect)
- wwc1 -> the complex of sav1 + stk3 (indirect effect)
- yap1 --- tead3a group
- lats1/lats2 -| yap1
- pak1 -> tead3a group (indirect effect)

Genes:
- pak1 (131524117): serine/threonine-protein kinase PAK 1 [K04409; EC 2.7.11.1]
- stk3 (131526345): serine/threonine-protein kinase 3 [K04412]
- mob1bb (131528172): MOB kinase activator 1 [K06685]
- mob1a (131540559): MOB kinase activator 1 [K06685]
- mob1ba (131541629): MOB kinase activator 1 [K06685]
- lats1 (131527231): LOW QUALITY PROTEIN: serine/threonine-protein kinase LATS1 [K08791; EC 2.7.11.1]
- lats2 (131547076): serine/threonine-protein kinase LATS2 [K08791; EC 2.7.11.1]
- csnk1e (131551264): casein kinase I [K08960; EC 2.7.11.1]
- tead3a (131532001): transcriptional enhancer factor [K09448]
- 131534201: transcriptional enhancer factor [K09448]
- tead1a (131534929): transcriptional enhancer factor [K09448]
- tead3b (131542149): transcriptional enhancer factor [K09448]
- tead1b (131543710): transcriptional enhancer factor [K09448]
- rassf1 (131531190): Ras association domain-containing protein 1 [K09850]
- rassf2a (131546190): Ras association domain-containing protein 2/4 [K09851]
- rassf2b (131548379): Ras association domain-containing protein 2/4 [K09851]
- rassf4a (131552154): Ras association domain-containing protein 2/4 [K09851]
- rassf6 (131547793): Ras association domain-containing protein 6 [K09854]
- dchs1a (131520264): protocadherin-16/23 [K16507]
- dchs2 (131542255): protocadherin-16/23 [K16507]
- dchs1b (131548255): protocadherin-16/23 [K16507]
- fat4 (131553260): protocadherin Fat 4 [K16669]
- 131554036: protocadherin Fat 4 [K16669]
- limd1a (131522059): LIM domain-containing protein 1 isoform X1 [K16682]
- wtip (131524803): Wilms tumor protein 1-interacting protein homolog [K16682]
- ajuba (131544295): LIM domain-containing protein ajuba isoform X1 [K16682]
- nf2b (131528325): NF2, moesin-ezrin-radixin like (MERLIN) tumor suppressor b isoform X1 [K16684]
- nf2a (131540916): NF2, moesin-ezrin-radixin like (MERLIN) tumor suppressor a isoform X1 [K16684]
- wwc1 (131529332): protein KIBRA [K16685]
- sav1 (131552782): scaffold protein salvador [K16686]
- yap1 (131524136): transcriptional coactivator YAP1 [K16687]
- wwtr1 (131530140): WW domain-containing transcription regulator protein 1 [K16820]
- 131550599: FERM domain-containing protein 1 [K16821]
- zgc:172136 (131552830): FERM domain-containing protein 1 [K16821]
- frmd6 (131552051): FERM domain-containing protein 6 [K16822]
